# Tyrosine metabolism - Embiotoca jacksoni (black perch)
KEGG pathway eja00350
Organism: Embiotoca jacksoni (black perch) (Eukaryotes > Animals > Fishes > other Teleostei)
Genes are placed on KEGG's reference pathway by orthology. The organism may not use every step.
Class: Metabolism > Amino acid metabolism

[Tyrosine degradation, tyrosine => homogentisate (module M00044, complete in this genome)]
1. L-Tyrosine => 3-(4-Hydroxyphenyl)pyruvate. L-Tyrosine + 2-Oxoglutarate <=> 3-(4-Hydroxyphenyl)pyruvate + L-Glutamate (R00734, EC 2.6.1.1, 2.6.1.5). Catalysed by tyrosine aminotransferase: tat (138206687); aspartate aminotransferase, cytoplasmic: got1l1 (138191902), got1 (138195366), 138208897; aspartate aminotransferase, mitochondrial: got2b (138212954). Alternatively: L-Tyrosine + H2O + Oxygen <=> 3-(4-Hydroxyphenyl)pyruvate + Ammonia + Hydrogen peroxide (R00729, EC 1.4.3.2). Catalysed by L-amino-acid oxidase: il4i1 (138196868), 138214197.
2. 3-(4-Hydroxyphenyl)pyruvate => Homogentisate. 3-(4-Hydroxyphenyl)pyruvate + Oxygen <=> Homogentisate + CO2 (R02521, EC 1.13.11.27). Catalysed by 4-hydroxyphenylpyruvate dioxygenase: hpdb (138191513), hpda (138196704).
3. Homogentisate => 4-Maleylacetoacetate. Homogentisate + Oxygen <=> 4-Maleylacetoacetate (R02519, EC 1.13.11.5). Catalysed by homogentisate 1,2-dioxygenase: hgd (138199482).
4. 4-Maleylacetoacetate <=> 4-Fumarylacetoacetate (R03181, EC 5.2.1.2). Catalysed by maleylacetoacetate isomerase: gstz1 (138199873).
5. 4-Fumarylacetoacetate => Acetoacetate + Fumarate. Acetoacetate + Fumarate <=> 4-Fumarylacetoacetate + H2O (R01364, EC 3.7.1.2). Catalysed by fumarylacetoacetase: fah (138212518).

[Catecholamine biosynthesis, tyrosine => dopamine => noradrenaline => adrenaline (module M00042, complete in this genome)]
1. L-Tyrosine => 3,4-Dihydroxy-L-phenylalanine. L-Tyrosine + Oxygen <=> 3,4-Dihydroxy-L-phenylalanine + H2O (R00731, EC 1.14.18.1). Catalysed by tyrosinase: 138196004, tyr (138196914). Alternatively: Tetrahydrobiopterin + L-Tyrosine + Oxygen <=> 3,4-Dihydroxy-L-phenylalanine + Dihydrobiopterin + H2O (R01815, EC 1.14.16.2). Catalysed by tyrosine 3-monooxygenase: th2 (138192467), th (138206578).
2. 3,4-Dihydroxy-L-phenylalanine => Dopamine. 3,4-Dihydroxy-L-phenylalanine <=> Dopamine + CO2 (R02080, EC 4.1.1.28). Catalysed by aromatic-L-amino-acid/L-tryptophan decarboxylase: ddc (138192582).
3. Dopamine => L-Noradrenaline. Dopamine + 2 Ascorbate + Oxygen <=> L-Noradrenaline + 2 Monodehydroascorbate + H2O (R02535, EC 1.14.17.1). Catalysed by dopamine beta-monooxygenase: dbh (138206688).
4. L-Noradrenaline => L-Adrenaline. S-Adenosyl-L-methionine + L-Noradrenaline <=> S-Adenosyl-L-homocysteine + L-Adrenaline (R02533, EC 2.1.1.28). Catalysed by phenylethanolamine N-methyltransferase: 138202362.

[Thyroid hormone biosynthesis, tyrosine => triiodothyronine/thyroxine (module M00043, complete in this genome)]
1. L-Tyrosine => 3-Iodo-L-tyrosine. Hydroiodic acid + 3-Iodo-L-tyrosine <=> Iodine + L-Tyrosine (R03539, EC 1.11.1.8). Catalysed by thyroid peroxidase: epx (138206282), tpo (138212549).
2. 3-Iodo-L-tyrosine => 3,5-Diiodo-L-tyrosine. Hydroiodic acid + 3,5-Diiodo-L-tyrosine <=> 3-Iodo-L-tyrosine + Iodine (R03973, EC 1.11.1.8). Catalysed by thyroid peroxidase: epx, tpo.
3. 3,5-Diiodo-L-tyrosine => Triiodothyronine. 3-Iodo-L-tyrosine + 3,5-Diiodo-L-tyrosine + Hydrogen peroxide <=> Triiodothyronine + Dehydroalanine + 2 H2O (R03953, EC 1.11.1.8). Catalysed by thyroid peroxidase: epx, tpo.
4. From the product of step 2: 3,5-Diiodo-L-tyrosine => Thyroxine. 2 3,5-Diiodo-L-tyrosine + Hydrogen peroxide <=> Thyroxine + Dehydroalanine + 2 H2O (R03208, EC 1.11.1.8). Catalysed by thyroid peroxidase: epx, tpo.

[Further reactions]
* 3,4-Dihydroxyphenylacetaldehyde => 3,4-Dihydroxyphenylacetate. 3,4-Dihydroxyphenylacetaldehyde + NAD+ + H2O <=> 3,4-Dihydroxyphenylacetate + NADH + H+ (R03300, EC 1.2.1.5). Catalysed by aldehyde dehydrogenase (NAD(P)+): aldh3b4 (138191697), aldh3b1 (138215277).
* 3,4-Dihydroxyphenylacetate => Homovanillate. S-Adenosyl-L-methionine + 3,4-Dihydroxyphenylacetate <=> S-Adenosyl-L-homocysteine + Homovanillate (R03304, EC 2.1.1.6). Catalysed by catechol O-methyltransferase: tomt (138196909), comtb (138205115), 138211018, comta (138215553).
* 3,4-Dihydroxyphenylacetaldehyde => 3,4-Dihydroxyphenylacetate. 3,4-Dihydroxyphenylacetaldehyde + NADP+ + H2O <=> 3,4-Dihydroxyphenylacetate + NADPH + H+ (R03302, EC 1.2.1.5). Catalysed by aldehyde dehydrogenase (NAD(P)+): aldh3b4, aldh3b1.
* L-Dopachrome <=> 5,6-Dihydroxyindole-2-carboxylate (R03673, EC 5.3.3.12). Catalysed by dopachrome tautomerase: dct (138200698).
* 5,6-Dihydroxyindole-2-carboxylate => 5,6-Indolequinone-2-carboxylic acid. 2 5,6-Dihydroxyindole-2-carboxylate + Oxygen <=> 2 5,6-Indolequinone-2-carboxylic acid + 2 H2O (R08965, EC 1.14.18.-). Catalysed by tyrosinase-related protein 1: tyrp1b (138209299), 138210892.
* 5,6-Dihydroxyindole => Indole-5,6-quinone. 2 5,6-Dihydroxyindole + Oxygen <=> 2 Indole-5,6-quinone + 2 H2O (R04884, EC 1.14.18.1). Catalysed by tyrosinase: 138196004, tyr.
* L-Tyrosine => Tyramine. L-Tyrosine <=> Tyramine + CO2 (R00736, EC 4.1.1.28). Catalysed by aromatic-L-amino-acid/L-tryptophan decarboxylase: ddc.
* Tyramine => 4-Hydroxyphenylacetaldehyde. Tyramine + H2O + Oxygen <=> 4-Hydroxyphenylacetaldehyde + Ammonia + Hydrogen peroxide (R02382, EC 1.4.3.21, 1.4.3.4). Catalysed by monoamine oxidase: maoa (138201537), 138205718; primary-amine oxidase: aoc2 (138214238).
* 4-Hydroxyphenylacetaldehyde <=> 4-Hydroxyphenylacetate. 4-Hydroxyphenylacetaldehyde + NAD+ + H2O <=> 4-Hydroxyphenylacetate + NADH + H+ (R02695, EC 1.2.1.5). Catalysed by aldehyde dehydrogenase (NAD(P)+): aldh3b4, aldh3b1.
* 3-Fumarylpyruvate => Pyruvate + Fumarate. 3-Fumarylpyruvate + H2O <=> Fumarate + Pyruvate (R01085, EC 3.7.1.5). Catalysed by acylpyruvate hydrolase: fahd1 (138194764).
* Gentisate aldehyde => 2,5-Dihydroxybenzoate. 2,5-Dihydroxybenzoate + Hydrogen peroxide <=> Gentisate aldehyde + Oxygen + H2O (R02657, EC 1.2.3.1). Catalysed by aldehyde oxidase: aox6 (138206910).
* 4-Hydroxyphenylacetaldehyde <=> 4-Hydroxyphenylacetate. 4-Hydroxyphenylacetaldehyde + NADP+ + H2O <=> 4-Hydroxyphenylacetate + NADPH + H+ (R02697, EC 1.2.1.5). Catalysed by aldehyde dehydrogenase (NAD(P)+): aldh3b4, aldh3b1.
* L-Tyrosine => Dopaquinone. 3,4-Dihydroxy-L-phenylalanine + L-Tyrosine + Oxygen <=> Dopaquinone + 3,4-Dihydroxy-L-phenylalanine + H2O (R02078, EC 1.14.18.1). Catalysed by tyrosinase: 138196004, tyr.
* 3-(4-Hydroxyphenyl)pyruvate <=> 2-Hydroxy-3-(4-hydroxyphenyl)propenoate (R03342, EC 5.3.2.1). Catalysed by phenylpyruvate tautomerase: mif (138211066).
* Dopamine => 3,4-Dihydroxyphenylacetaldehyde. Dopamine + H2O + Oxygen <=> 3,4-Dihydroxyphenylacetaldehyde + Ammonia + Hydrogen peroxide (R04300, EC 1.4.3.21, 1.4.3.4). Catalysed by monoamine oxidase: maoa, 138205718; primary-amine oxidase: aoc2.
* Dopamine => 3-Methoxytyramine. S-Adenosyl-L-methionine + Dopamine <=> S-Adenosyl-L-homocysteine + 3-Methoxytyramine (R04301, EC 2.1.1.6). Catalysed by catechol O-methyltransferase: tomt, comtb, 138211018, comta.
* 3-Methoxytyramine => 3-Methoxy-4-hydroxyphenylacetaldehyde. 3-Methoxytyramine + H2O + Oxygen <=> 3-Methoxy-4-hydroxyphenylacetaldehyde + Hydrogen peroxide + Ammonia (R04890, EC 1.4.3.4). Catalysed by monoamine oxidase: maoa, 138205718.
* 3-Methoxy-4-hydroxyphenylacetaldehyde => Homovanillate. 3-Methoxy-4-hydroxyphenylacetaldehyde + NAD+ + H2O <=> Homovanillate + NADH + H+ (R04888, EC 1.2.1.5). Catalysed by aldehyde dehydrogenase (NAD(P)+): aldh3b4, aldh3b1.
* 3-Methoxy-4-hydroxyphenylacetaldehyde => Homovanillate. 3-Methoxy-4-hydroxyphenylacetaldehyde + NADP+ + H2O <=> Homovanillate + NADPH + H+ (R04889, EC 1.2.1.5). Catalysed by aldehyde dehydrogenase (NAD(P)+): aldh3b4, aldh3b1.
* L-Noradrenaline => 3,4-Dihydroxymandelaldehyde. L-Noradrenaline + H2O + Oxygen <=> 3,4-Dihydroxymandelaldehyde + Ammonia + Hydrogen peroxide (R02532, EC 1.4.3.4). Catalysed by monoamine oxidase: maoa, 138205718.
* 3,4-Dihydroxymandelaldehyde <=> 3,4-Dihydroxymandelate. 3,4-Dihydroxymandelaldehyde + NAD+ + H2O <=> 3,4-Dihydroxymandelate + NADH + H+ (R04882, EC 1.2.1.5). Catalysed by aldehyde dehydrogenase (NAD(P)+): aldh3b4, aldh3b1.
* 3,4-Dihydroxymandelate <=> 3-Methoxy-4-hydroxymandelate. S-Adenosyl-L-methionine + 3,4-Dihydroxymandelate <=> S-Adenosyl-L-homocysteine + 3-Methoxy-4-hydroxymandelate (R04887, EC 2.1.1.6). Catalysed by catechol O-methyltransferase: tomt, comtb, 138211018, comta.
* 3,4-Dihydroxymandelaldehyde <=> 3,4-Dihydroxymandelate. 3,4-Dihydroxymandelaldehyde + NADP+ + H2O <=> 3,4-Dihydroxymandelate + NADPH + H+ (R04883, EC 1.2.1.5). Catalysed by aldehyde dehydrogenase (NAD(P)+): aldh3b4, aldh3b1.
* L-Noradrenaline => L-Normetanephrine. S-Adenosyl-L-methionine + L-Noradrenaline <=> S-Adenosyl-L-homocysteine + L-Normetanephrine (R02534, EC 2.1.1.6). Catalysed by catechol O-methyltransferase: tomt, comtb, 138211018, comta.
* L-Normetanephrine => 3-Methoxy-4-hydroxyphenylglycolaldehyde. L-Normetanephrine + H2O + Oxygen <=> 3-Methoxy-4-hydroxyphenylglycolaldehyde + Ammonia + Hydrogen peroxide (R04893, EC 1.4.3.4). Catalysed by monoamine oxidase: maoa, 138205718.
* 3-Methoxy-4-hydroxyphenylglycolaldehyde => 3-Methoxy-4-hydroxymandelate. 3-Methoxy-4-hydroxyphenylglycolaldehyde + NAD+ + H2O <=> 3-Methoxy-4-hydroxymandelate + NADH + H+ (R04891, EC 1.2.1.5). Catalysed by aldehyde dehydrogenase (NAD(P)+): aldh3b4, aldh3b1.
* 3-Methoxy-4-hydroxyphenylglycolaldehyde => 3-Methoxy-4-hydroxymandelate. 3-Methoxy-4-hydroxyphenylglycolaldehyde + NADP+ + H2O <=> 3-Methoxy-4-hydroxymandelate + NADPH + H+ (R04892, EC 1.2.1.5). Catalysed by aldehyde dehydrogenase (NAD(P)+): aldh3b4, aldh3b1.
* L-Adrenaline => 3,4-Dihydroxymandelaldehyde. L-Adrenaline + H2O + Oxygen <=> 3,4-Dihydroxymandelaldehyde + Methylamine + Hydrogen peroxide (R02919, EC 1.4.3.4). Catalysed by monoamine oxidase: maoa, 138205718.
* L-Adrenaline => L-Metanephrine. S-Adenosyl-L-methionine + L-Adrenaline <=> S-Adenosyl-L-homocysteine + L-Metanephrine (R02920, EC 2.1.1.6). Catalysed by catechol O-methyltransferase: tomt, comtb, 138211018, comta.
* L-Metanephrine => 3-Methoxy-4-hydroxyphenylglycolaldehyde. L-Metanephrine + H2O + Oxygen <=> 3-Methoxy-4-hydroxyphenylglycolaldehyde + Hydrogen peroxide + Methylamine (R04894, EC 1.4.3.4). Catalysed by monoamine oxidase: maoa, 138205718.
* 3,4-Dihydroxyphenylethyleneglycol <=> 3,4-Dihydroxymandelaldehyde. 3,4-Dihydroxyphenylethyleneglycol + NAD+ <=> 3,4-Dihydroxymandelaldehyde + NADH + H+ (R04880, EC 1.1.1.1). Catalysed by S-(hydroxymethyl)glutathione dehydrogenase / alcohol dehydrogenase: 138211323, 138211489, 138212574, 138212575, 138212577, 138212588.
* 3,4-Dihydroxyphenylethyleneglycol => 3-Methoxy-4-hydroxyphenylethyleneglycol. S-Adenosyl-L-methionine + 3,4-Dihydroxyphenylethyleneglycol <=> S-Adenosyl-L-homocysteine + 3-Methoxy-4-hydroxyphenylethyleneglycol (R04881, EC 2.1.1.6). Catalysed by catechol O-methyltransferase: tomt, comtb, 138211018, comta.

[Modules complete in this genome]
* Thyroid hormone biosynthesis, tyrosine => triiodothyronine/thyroxine (M00043)
* Catecholamine biosynthesis, tyrosine => dopamine => noradrenaline => adrenaline (M00042)
* Tyrosine degradation, tyrosine => homogentisate (M00044)
